Nuclear Receptor transcription pathway

Organism: Rattus norvegicus
Source: Reactome R-RNO-383280; GO: transcription initiation at RNA polymerase II promoter (GO:0006367)

Inferred computationally, by protein orthology, from the curated human pathway; names of forms and residue numbers follow that pathway's proteins.

Parent pathway: Generic Transcription Pathway

Steps (the source gives no order):

(1) Formation of NR-NCOR Corepressor Complex
Equation: NCOR2 + NR -> NR-NCOR CoRepressor Complex
Compartment: nucleoplasm
Where:
  NR = any of NR0B2, NR1D1, NR1D2, NR1H2, VDR, NR2C2, NR2F1, NR2F6, PGR, NR4A2, NRBP1 (Nek4), NR4A1, AR, ESR1, ESR2, ESRRG, HNF4A, HNF4G, A0A8I6A803, RORB, RORC, PPARA, Q99ND3, rPparg, RXRA, RXRB, RXRG, RARA, RARG, ESRRA, ESRRB, THRA, THRB, NR5A1, NR0B1-1, NR1H3-1, NR1H4, NR1I3-1, NR2E3-1, NR3C2-1 (Nr3c2), NR4A3-1, NR5A2-1 (Nr5a2), NR6A1-1, Homologues of NRBF2-1, NR1I2-1 (Nr1i2), NR2C1, A0A8I5ZSJ5, NR3C1-1
  Homologues of NRBF2-1 = any of NRBF2-1, Nrbf2l1
  NR-NCOR CoRepressor Complex = complex of NCOR2, NR
Evidence (PubMed): 15896744, 11865025, 15175151, 16751179, 10235266

(2) Formation of NR-MED1 Coactivator Complex
Equation: MED1 + NR -> NR-MED1 Coactivator Complex
Compartment: nucleoplasm
Where:
  NR-MED1 Coactivator Complex = complex of MED1, NR
Evidence (PubMed): 9653119, 15896744, 10542397, 11865025, 15175151, 16751179, 10235266

Participating genes (52): A0A8I5ZRU1, A0A8I5ZSJ5, A0A8I6A803, Ar, Esr1, Esr2, Esrra, Esrrb, Esrrg, Hnf4a, Hnf4g, Med1, Ncor2, Nek4, Nr0b1, Nr0b2, Nr1d1, Nr1d2, Nr1h2, Nr1h3, Nr1h4, Nr1i2, Nr1i3, Nr2c1, Nr2c2, Nr2e3, Nr2f1, Nr2f6, Nr3c1, Nr3c2, Nr4a1, Nr4a2, Nr4a3, Nr5a1, Nr5a2, Nr6a1, Nrbf2, Nrbf2l1, Pgr, Ppara, Pparg, Q99ND3, Rara, Rarg, Rorb, Rorc, Rxra, Rxrb, Rxrg, Thra, Thrb, Vdr